Organism: Mus musculus (translated from human by orthology)
Evidence: text mining, prediction, high-throughput screens or automatic expansion of pathway diagrams; not curated as such by hand

Text-mined or predicted regulation:
1. Ar (Androgen receptor) regulates transcription of [this gene product] [HTRIdb, PAZAR, DoRothEA confidence D; PMID 20610535]
2. Transcription factors without a cited paper, each regulates transcription of [this gene product]: Bdp1, Cebpb, Ep300, Gtf2b, Hsf1, Polr3a, Tbp [ENCODE-proximal]; Brf2, Ehf, Elf5 [ReMap, DoRothEA confidence D]; Cebpa, E2f4, Egr1, Ets1, Fos, Gata2, Hnf4a, Sox2, Stat1 [PAZAR, DoRothEA confidence D]

Target: Sacm1l
Identifier: Q9EP69
Protein name: Phosphatidylinositol-3-phosphatase SAC1